Murein Biosynthesis in Fischerella thermalis PCC 7521
Subsystem of EMBL GEMs Fischerella thermalis PCC 7521, a genome-scale metabolic model of Fischerella thermalis PCC 7521. It holds 11 reactions and 4 genes.
The model file names no subsystems; reactions are grouped by the subsystem or pathway that their identifiers have in BiGG, VMH, KEGG or MetaCyc, so a group may be only a fragment of its pathway.

1. Murein D,D-carboxypeptidase (murein5p3p) (periplasm), EC 3.4.16.4
   H2O + Two linked disacharide pentapeptide and tripeptide murein units (uncrosslinked, middle of chain) -> D-Alanine + Two linked disacharide tetrapeptide and tripeptide murein units (uncrosslinked, middle of chain)  (periplasm)
   Genes: dacB or UYK_RS0113940

2. Murein polymerizing transglycosylase
   2 Undecaprenyl-diphospho-N-acetylmuramoyl-(N-acetylglucosamine)-L-ala-D-glu-meso-2,6-diaminopimeloyl-D-ala-D-ala [cytosol] -> 2 H+ [cytosol] + 2 Undecaprenyl diphosphate [cytosol] + Two linked disacharide pentapeptide murein units (uncrosslinked, middle of chain) [periplasm]
   Genes: UYK_RS0116265

3. Murein crosslinking transpeptidase 1A:(A2pm->D-ala) (periplasm)
   Two linked disacharide pentapeptide murein units (uncrosslinked, middle of chain) -> D-Alanine + Two disacharide linked murein units, pentapeptide crosslinked tetrapeptide (A2pm->D-ala) (middle of chain)  (periplasm)
   Genes: mrdA

4. Murein D,D-carboxypeptidase (murein5px4p) (periplasm), EC 3.4.16.4
   H2O + Two disacharide linked murein units, pentapeptide crosslinked tetrapeptide (A2pm->D-ala) (middle of chain) -> D-Alanine + Two disacharide linked murein units, tetrapeptide corsslinked tetrapeptide (A2pm->D-ala) (middle of chain)  (periplasm)
   Genes: dacB or UYK_RS0113940

5. Murein crosslinking transpeptidase 1B:(A2pm->A2pm) (periplasm)
   Two linked disacharide pentapeptide murein units (uncrosslinked, middle of chain) -> D-Alanyl-D-alanine + Two disacharide linked murein units, pentapeptide corsslinked tripeptide (A2pm->A2pm) (middle of chain)  (periplasm)
   Genes: mrdA

6. Murein L,D-carboxypeptidase (murein5px3p) (periplasm), EC 3.4.17.13
   H2O + Two disacharide linked murein units, pentapeptide corsslinked tripeptide (A2pm->A2pm) (middle of chain) -> D-Alanyl-D-alanine + Two disacharide linked murein units, tripeptide crosslinked tripeptide (A2pm->A2pm) (middle of chain)  (periplasm)

7. Murein D,D-carboxypeptidase (murein5p5p) (periplasm), EC 3.4.16.4
   H2O + Two linked disacharide pentapeptide murein units (uncrosslinked, middle of chain) -> D-Alanine + Two linked disacharide pentapeptide and tetrapeptide murein units (uncrosslinked, middle of chain)  (periplasm)
   Genes: dacB or UYK_RS0113940

8. Murein D,D-carboxypeptidase (murein5p4p) (periplasm), EC 3.4.16.4
   H2O + Two linked disacharide pentapeptide and tetrapeptide murein units (uncrosslinked, middle of chain) -> D-Alanine + Two linked disacharide tetrapeptide murein units (uncrosslinked, middle of chain)  (periplasm)
   Genes: dacB or UYK_RS0113940

9. Murein polymerizing transglycosylase 2 (three linked units)
   Undecaprenyl-diphospho-N-acetylmuramoyl-(N-acetylglucosamine)-L-ala-D-glu-meso-2,6-diaminopimeloyl-D-ala-D-ala [cytosol] + Two linked disacharide pentapeptide murein units (uncrosslinked, middle of chain) [periplasm] -> H+ [cytosol] + Undecaprenyl diphosphate [cytosol] + Three linked disacharide pentapeptide murein units (uncrosslinked, middle of chain) [periplasm]

10. Murein crosslinking transpeptidase 1A:(A2pm->D-ala) (periplasm)
   Three linked disacharide pentapeptide murein units (uncrosslinked, middle of chain) -> 2 D-Alanine + Three disacharide linked murein units (pentapeptide crosslinked tetrapeptide (A2pm->D-ala) tetrapeptide corsslinked tetrapeptide (A2pm->D-ala)) (middle of chain)  (periplasm)
   Genes: mrdA

11. Murein D,D-carboxypeptidase (murein5px4px4p) (periplasm), EC 3.4.16.4
   H2O + Three disacharide linked murein units (pentapeptide crosslinked tetrapeptide (A2pm->D-ala) tetrapeptide corsslinked tetrapeptide (A2pm->D-ala)) (middle of chain) -> D-Alanine + Three disacharide linked murein units (tetrapeptide crosslinked tetrapeptide (A2pm->D-ala) & tetrapeptide corsslinked tetrapeptide (A2pm->D-ala)) (middle of chain)  (periplasm)
   Genes: dacB or UYK_RS0113940

Genes: mrdA, dacB, UYK_RS0113940, UYK_RS0116265